A6KLB2
Organism: Rattus norvegicus (translated from human by orthology)
Identifier: A6KLB2

Regulation collected from pathway and interaction resources:
- A6J4J4 activates A6KLB2 [ACSN, HINT, HPRD, HPRD-phos, NetworKIN, PhosphoPoint, PhosphoSite, REACH, SIGNOR, SPIKE, Sparser, dbPTM, iPTMnet, phosphoELM; PMID 11877377, 12607003, 15459660, 15964794, 16163361, 17303408, 23847781, 11877376, 15302935, 18077418, 18452278, 18669648, 20068231, 9789013, 16906133, 17570479, 26673124, 29988990, 33627431, 14657349, 17525332, 19690332]
- Atr activates A6KLB2 [ACSN, HPRD, PhosphoSite, SPIKE, dbPTM, iPTMnet, phosphoELM; PMID 11877377, 15459660, 15798197, 17102137, 17116885, 17296725, 17384638, 17582221, 18677104, 19282663, 19622404, 19793801, 11877376, 17526493, 18442975, 18832153, 21908846, 16087684, 18077418, 14657349, 17525332]
- A6HQ28 activates A6KLB2 [ACSN, SPIKE; PMID 10477750, 11402067, 11535616, 12640463, 15024386, 15279786, 15592459, 17303408, 17376779, 17498870, 17660363, 18022367, 18590585, 19154723, 19182530, 19503101, 7575488, 8824189, 9790499, 15604152]
- Espl1 activates (majority of sources) or inhibits A6KLB2 [ACSN, SPIKE, Wang; PMID 12297314, 17604273, 19342897, 19758559, 20144767, 11146641]
- Prkdc acts on A6KLB2 [NetworKIN, SPIKE; PMID 17570479, 18157161]
- Met acts on A6KLB2 [HPRD, PhosphoPoint; PMID 15546961]
- Plk1 inhibits (majority of sources) or activates A6KLB2 [SPIKE, Wang; PMID 11970886]
- Ppm1d inhibits A6KLB2 [SPIKE; PMID 17939684]
- E2f4 regulates transcription of A6KLB2 [ENCODE-proximal, HTRIdb, PAZAR, ReMap, DoRothEA confidence B; PMID 17531812]
- E2f6 represses transcription of A6KLB2 [ExTRI, NTNU.Curated; PMID 23880518]
- Binding partners, no direction known: A0A8I5Y509 [HPRD, IntAct, SPIKE; PMID 16438930, 17145710]; A6HJD2 [HPRD, SPIKE; PMID 11877377, 16713569]; Atg2a [SPIKE; PMID 20562859]; Becn1 [SPIKE; PMID 20562859]; Cdca5 [HINT, IntAct; PMID 22885700, 23242214, 26496610, 33961781, 35271311]; Mcm6 [HPRD, SPIKE; PMID 16438930, 17145710]; Mdc1 [HPRD, SPIKE; PMID 12607005, 17145710]; Rad21 [BioGRID, HINT, HPRD, InnateDB, IntAct, Lit-BM-17, SPIKE, Wang; PMID 19308699, 10931856, 17112726, 17113138, 20818333, 22145905, 22885700, 23242214, 26496610, 32409525, 33961781, 35271311, 37536339, 11590136, 15737063, 21043528, 17145710]; Rfc1 [HPRD, SPIKE; PMID 16438930, 17145710]; Smc3 [HINT, HPRD, IntAct, SPIKE, Wang; PMID 11076961, 17112726, 17113138, 17349791, 18832153, 21111234, 22885700, 23242214, 26496610, 32409525, 35271311, 37536339, 9789013, 30021884, 17145710]; Stag1 [HINT, SPIKE, Wang; PMID 17112726, 17113138, 26496610, 29867216, 32409525, 35271311, 17145710]; Stag2 [HINT, IntAct, SPIKE, Wang; PMID 17112726, 17113138, 19629043, 23242214, 26496610, 29263825, 29867216, 35271311, 17145710]; Wapl [HINT, SPIKE; PMID 17112726, 17113138, 23242214, 26496610, 35271311, 17145710]